beta-Alanine metabolism - Shewanella oneidensis
KEGG pathway son00410
Organism: Shewanella oneidensis (Prokaryotes > Bacteria > other Gammaproteobacteria > Shewanella)
Derived from the reference map by orthology, which does not show that the pathway is active here.
Class: Metabolism > Metabolism of other amino acids

Reactions:
  Propenoyl-CoA <=> 3-Hydroxypropionyl-CoA. 3-Hydroxypropionyl-CoA <=> Propenoyl-CoA + H2O (R03045, EC 4.2.1.17). Catalysed by 3-hydroxyacyl-CoA dehydrogenase / enoyl-CoA hydratase / 3-hydroxybutyryl-CoA epimerase: fadJ (SO_3088); 3-hydroxyacyl-CoA dehydrogenase / enoyl-CoA hydratase / 3-hydroxybutyryl-CoA epimerase / enoyl-CoA isomerase: fadB (SO_0021).
  3-Oxopropanoate => Acetyl-CoA. 3-Oxopropanoate + CoA + NAD+ <=> Acetyl-CoA + CO2 + NADH + H+ (R00705, EC 1.2.1.18, 1.2.1.27). Catalysed by malonate-semialdehyde dehydrogenase (acetylating) / methylmalonate-semialdehyde dehydrogenase: ivdB (SO_1678).
  3-Oxopropanoate => Acetyl-CoA. 3-Oxopropanoate + CoA + NADP+ <=> Acetyl-CoA + CO2 + NADPH + H+ (R00706, EC 1.2.1.18). Catalysed by malonate-semialdehyde dehydrogenase (acetylating) / methylmalonate-semialdehyde dehydrogenase: ivdB.
  3-Oxopropanoate <=> beta-Alanine. L-Alanine + 3-Oxopropanoate <=> Pyruvate + beta-Alanine (R00907, EC 2.6.1.18). Catalysed by beta-alanine--pyruvate transaminase: aptA (SO_3497).
  beta-Alanine <=> 3-Oxopropanoate. beta-Alanine + 2-Oxoglutarate <=> 3-Oxopropanoate + L-Glutamate (R00908, EC 2.6.1.19). Catalysed by 4-aminobutyrate aminotransferase / (S)-3-amino-2-methylpropionate transaminase / 5-aminovalerate transaminase: puuE (SO_1276).
  beta-Alanine => Pantothenate. ATP + (R)-Pantoate + beta-Alanine <=> AMP + Diphosphate + Pantothenate (R02473, EC 6.3.2.1). Catalysed by pantoate--beta-alanine ligase: panC (SO_0869).
